# Protein biosynthesis > translation initiation > Pre-Initiation Complex (PIC) module

Organism: Setaria viridis
Source: MapMan bin assignment (PLAZA 5.0)

Protein biosynthesis > translation initiation > Pre-Initiation Complex (PIC) module > eIF1 PIC assembly factor activity (5):
- LOC117853945 (eukaryotic translation initiation factor 1A)
- LOC117845354 (protein translation factor SUI1 homolog)
- LOC117846347 (eukaryotic translation initiation factor 1A)
- LOC117847697 (protein translation factor SUI1 homolog)
- LOC117856056 (protein translation factor SUI1 homolog)

Protein biosynthesis > translation initiation > Pre-Initiation Complex (PIC) module > eIF2 Met-tRNA binding factor activity (18):
- LOC117833110 (uncharacterized LOC117833110)
- LOC117837257 (eukaryotic translation initiation factor 2 subunit alpha homolog)
- LOC117838488 (eukaryotic translation initiation factor 2 subunit beta)
- LOC117838553 (protein ILITYHIA)
- LOC117839125 (uncharacterized LOC117839125)
- LOC117839495 (uncharacterized LOC117839495)
- LOC117841517 (uncharacterized LOC117841517)
- LOC117841642 (ABC transporter F family member 3)
- LOC117843213 (eukaryotic translation initiation factor 2 subunit beta)
- LOC117844436 (eukaryotic translation initiation factor 2 subunit gamma)
- LOC117846121 (eukaryotic translation initiation factor 2 subunit alpha homolog)
- LOC117846911 (eukaryotic translation initiation factor 5)
- LOC117850245 (translation initiation factor eIF2B subunit delta)
- LOC117850635 (uncharacterized LOC117850635)
- LOC117852936 (translation initiation factor eIF2B subunit gamma)
- LOC117860259 (eukaryotic translation initiation factor 2 subunit gamma)
- LOC117865743 (eIF-2-alpha kinase GCN2)
- LOC117867013 (eukaryotic translation initiation factor 2 subunit gamma)

Protein biosynthesis > translation initiation > Pre-Initiation Complex (PIC) module > eIF3 mRNA-to-PIC binding complex (19):
- LOC117862842 (uncharacterized LOC117862842)
- LOC117841530 (uncharacterized LOC117841530)
- LOC117848686 (eukaryotic translation initiation factor 3 subunit D)
- LOC117846080 (eukaryotic translation initiation factor 3 subunit E)
- LOC117853850 (uncharacterized LOC117853850)
- LOC117850657 (uncharacterized LOC117850657)
- LOC117843247 (eukaryotic translation initiation factor 3 subunit C)
- LOC117856675 (uncharacterized LOC117856675)
- LOC117862018 (eukaryotic translation initiation factor 3 subunit C)
- LOC117863460 (uncharacterized LOC117863460)
- LOC117845444 (eukaryotic translation initiation factor 3 subunit E)
- LOC117845500 (eukaryotic translation initiation factor 3 subunit I)
- Sevir.7G213200
- LOC117836386 (eukaryotic translation initiation factor 3 subunit B)
- LOC117856045 (eukaryotic translation initiation factor 3 subunit A)
- LOC117840129 (eukaryotic translation initiation factor 3 subunit K)
- LOC117857619 (eukaryotic translation initiation factor 3 subunit D)
- LOC117848564 (eukaryotic translation initiation factor 3 subunit F)
- LOC117864473 (eukaryotic translation initiation factor 3 subunit H)

Identifier: 17.4.1
Parent bin: Protein biosynthesis > translation initiation
Child terms with annotated genes: Protein biosynthesis > translation initiation > Pre-Initiation Complex (PIC) module > eIF1 PIC assembly factor activity (5); Protein biosynthesis > translation initiation > Pre-Initiation Complex (PIC) module > eIF2 Met-tRNA binding factor activity (18); Protein biosynthesis > translation initiation > Pre-Initiation Complex (PIC) module > eIF3 mRNA-to-PIC binding complex (19)
